One subsystem of AGORA2 Reyranella massiliensis 521, a genome-scale metabolic model of Reyranella massiliensis 521, version 2.01: 8 reactions and 17 genes.

reaction | equation | compartment | EC | gene rule | PMID
(5-Glutamyl)-peptide:amino-acid 5-glutamyltransferase | L-3-Cyanoalanine + L-glutamate + proton <-> gamma-Glutamyl-beta-cyanoalanine + Water | cytosol | 2.3.2.2 | BN60_RS16015 or BN60_RS21280 or BN60_RS10735 or BN60_RS16865 or BN60_RS05985 or BN60_RS06845 or BN60_RS22790 | -
(5-Glutamyl)-peptide:amino-acid 5-glutamyltransferase | L-3-Cyanoalanine + L-glutamate + 2 proton -> gamma-Glutamyl-3-aminopropiononitrile + Carbon dioxide + Water | cytosol | 2.3.2.2 | BN60_RS06845 or BN60_RS22790 or BN60_RS21280 or BN60_RS10735 or BN60_RS16865 or BN60_RS05985 or BN60_RS16015 | -
Alanyl Aminopeptidase (Cys-Gly) | L-cysteinylglycine + Water -> L-cysteine + Glycine | cytosol | 3.4.11.1, 3.4.11.2, 3.4.11.23, 3.4.13.-, 3.4.13.18 | (BN60_RS04090 or BN60_RS18815 or BN60_RS14650) or BN60_RS12165 or BN60_RS23420 | -
Gamma-Glutamylcysteine Synthetase | ATP + L-cysteine + L-glutamate -> ADP + gamma-L-Glutamyl-L-cysteine + proton + hydrogenphosphate | cytosol | 6.3.2.2 | BN60_RS02810 | -
Glutathione Synthetase | ATP + gamma-L-Glutamyl-L-cysteine + Glycine -> ADP + Reduced glutathione + proton + hydrogenphosphate | cytosol | 6.3.2.3 | BN60_RS26165 | -
Glutathione Peroxidase | 2 Reduced glutathione + Hydrogen peroxide -> Oxidized glutathione + 2 Water | cytosol | 1.11.1.9 | BN60_RS14920 or BN60_RS16005 | -
glutathione disulfide reductase | 2 Reduced glutathione + Nicotinamide adenine dinucleotide phosphate <-> Oxidized glutathione + proton + Nicotinamide adenine dinucleotide phosphate - reduced | cytosol | 1.8.1.7 | BN60_RS06600 | -
Gamma-glutamyltransferase | L-cysteinylglycine + L-glutamate -> Reduced glutathione + Water | cytosol | 2.3.2.2 | BN60_RS16015 or BN60_RS21280 or BN60_RS05985 or BN60_RS16865 or BN60_RS10735 or BN60_RS22790 or BN60_RS06845 | -

Subsystem: Glutathione metabolism